A KEGG organism pathway
Organism: Wolbachia sp. wRi (Prokaryotes > Bacteria > Alphaproteobacteria > Wolbachia)
The steps and any description are KEGG's general ones. This genome's genes are matched to them by orthology.

Genes
* rpoA (WRi_004960): DNA-directed RNA polymerase alpha subunit [K03040; EC 2.7.7.6]
* rpoZ (WRi_013320): DNA-directed RNA polymerase, omega subunit [K03060; EC 2.7.7.6]
* WRi_000230: DNA-directed RNA polymerase, beta subunit [K13797; EC 2.7.7.6]

The pathway described above: RNA polymerase - Wolbachia sp. wRi
KEGG pathway wri03020
Class: Genetic Information Processing > Transcription
